Coenzyme metabolism > tetrapyrrol biosynthesis > 5-aminolevulinic acid formation > glutamyl-tRNA reductase regulation
Allium sativum, MapMan bin assignment (PLAZA 5.0)

Identifier: 7.12.1.3
Parent bin: Coenzyme metabolism > tetrapyrrol biosynthesis > 5-aminolevulinic acid formation
Child terms with annotated genes: Coenzyme metabolism > tetrapyrrol biosynthesis > 5-aminolevulinic acid formation > glutamyl-tRNA reductase regulation > regulatory factor (FLU) (7); Coenzyme metabolism > tetrapyrrol biosynthesis > 5-aminolevulinic acid formation > glutamyl-tRNA reductase regulation > regulatory factor (GluTRBP) (1)

Coenzyme metabolism > tetrapyrrol biosynthesis > 5-aminolevulinic acid formation > glutamyl-tRNA reductase regulation > regulatory factor (FLU) (7):
Asa1G01827 Asa2G05930 Asa2G06819 Asa4G00901 Asa4G04465 Asa5G03502 Asa6G06384

Coenzyme metabolism > tetrapyrrol biosynthesis > 5-aminolevulinic acid formation > glutamyl-tRNA reductase regulation > regulatory factor (GluTRBP) (1):
Asa4G00447
